# Hepatitis B - Ictidomys tridecemlineatus (thirteen-lined ground squirrel)
KEGG pathway iti05161
Organism: Ictidomys tridecemlineatus (thirteen-lined ground squirrel) (Eukaryotes > Animals > Mammals > Rodents)
Genes are placed on KEGG's reference pathway by orthology. The organism may not use every step.
Class: Human Diseases > Infectious disease: viral

Hepatitis B virus (HBV) is an enveloped virus and contains a partially double-stranded relaxed circular DNA (RC-DNA) genome. After entry into hepatocytes, HBV RC-DNA is transported to the nucleus and converted into a covalently closed circular molecule cccDNA. The cccDNA is the template for transcription of all viral RNAs including the pregenomic RNA (pgRNA), encoding for 7 viral proteins: large, middle, and small envelope proteins (LHBs, MHBs, and SHBs) that form the surface antigen (HBsAg), the core antigen (HBcAg), the e antigen (HBeAg), the HBV polymerase, and the regulatory protein X (HBx). The pgRNA interacts with the viral polymerase protein to initiate the encapsidation into the core particles. Through endoplasmic reticulum, the core particles finish assembling with the envelope proteins and are released. HBV infection leads to a wide spectrum of liver diseases raging from chronic hepatitis, cirrhosis to hepatocellular carcinoma. The mechanism of liver injury is still not clear. However, HBV proteins target host proteins, involved in a variety of functions, thus regulating transcription, cellular signaling cascades, proliferation, differentiation, and apoptosis.

Interactions and regulation (reference wiring, genes placed by orthology):
- Key: -> activation, -| inhibition, => induced expression, =| repressed expression, --- binding, -+- dissociation, ..> indirect effect, -/- lost interaction, ... state change.
- Tgfb1/Tgfb2/Tgfb3 -> the complex of Tgfbr1 + Tgfbr2
- Tgfbr1 -> Smad3 (phosphorylation)
- Smad3 ... Smad3
- Smad3 => Cdkn1a
- Mapk8/Mapk10/Mapk9 -> Smad3 (phosphorylation)
- Smad3 => Myc
- Egr2 => Faslg
- Egr2 --- Ep300/Crebbp
- Nfkb1 -| Nfkb1/Rela
- Nfkb1/Rela => Mmp9; Bcl2
- Nfkb1/Rela -+- Nfkbia
- Faslg -> Fas
- Fas -> Fadd
- Fadd -> the complex of Casp8 + Casp10
- the complex of Casp8 + Casp10 -> Bid; Casp3/101967214 [CASP3]
- Pik3cb group (Pik3cb, Pik3ca, Pik3cd, Pik3r1, Pik3r2, Pik3r3, 101962660 [PIK3CA_B_D], 101965906 [PIK3CA_B_D], 101968896 [PIK3CA_B_D]) -> Akt2/Akt1/Akt3 (phosphorylation, indirect effect)
- Akt2/Akt1/Akt3 -> Chuk/Ikbkb/Ikbkg (phosphorylation)
- Akt2/Akt1/Akt3 -| Bad (phosphorylation)
- Chuk/Ikbkb/Ikbkg -> Nfkbia
- Tp53 => Bax; Fas; Cdkn1a
- Cdkn1a -| the complex of Ccne1/Ccne2 + Cdk2; the complex of Cdk2 + Ccna2/Ccna1
- the complex of Ccne1/Ccne2 + Cdk2 -> Rb1
- Rb1 -+- E2f1/E2f2/E2f3
- Bcl2 -| Bax
- Apaf1 -> Casp9
- Apaf1 --- 101955750 [CYC] group (101955750 [CYC], 101956388 [CYC], 101957481 [CYC], 101972402 [CYC], 101973277 [CYC], 101974249 [CYC], 101976326 [CYC], 101978532 [CYC], 106144614 [CYC])
- Casp9 -> Casp3/101967214 [CASP3]
- Atp6ap1 --- Prkca/Prkcb/Prkcg
- Ccne1/Ccne2 -+- Rb1
- Jak1 group (Jak1, Jak2, Jak3, Tyk2) -> Stat1 group (Stat1, Stat2, Stat4, Stat5a, Stat6, 101954516 [STAT5B]); Stat3 (phosphorylation)
- Mapk8/Mapk10/Mapk9 -> Jun; Smad4
- Nfatc1 group (Nfatc1, Nfatc2, Nfatc3, Nfatc4) => Tnf
- Calcium cation -> Ptk2b/101968416 [PTK2B]
- Ptk2b/101968416 [PTK2B] -> Src
- Src -> Grb2
- Grb2 -> Sos1/Sos2
- Sos1/Sos2 -> Hras/Kras/Nras
- Hras/Kras/Nras -> Araf/Braf/Raf1; Map3k1
- Araf/Braf/Raf1 -> Map2k1/Map2k2 (phosphorylation)
- Map2k1/Map2k2 -> Mapk3/Mapk1 (phosphorylation)
- Mapk3/Mapk1 -> Creb1 group (Creb1, Creb3l1, Creb3l2, Creb3l3, Creb3l4, Creb3, Atf2, Atf4, Creb5, Atf6b, 101958119 [ATF4]) (phosphorylation, indirect effect)
- Prkca/Prkcb/Prkcg -> Araf/Braf/Raf1
- Nfkbia -+- Nfkb1/Rela
- the complex of Creb1 group + Atf2 => Cxcl8/120892254 [IL8]; Pcna
- Jun/Fos => Mmp9
- Tlr2 -> the complex of Myd88 + Tirap
- the complex of Myd88 + Tirap -> the complex of Irak1 + Irak4
- the complex of Irak1 + Irak4 -> Tirap
- Nfkb1/Rela => Tnf; Il6
- Irak4 -> Tlr4; Traf6
- Tlr4 -> Ticam2
- Ticam2 -> Ticam1
- Ticam1 -> Traf3
- Traf3 -> Tbk1
- Traf6 -> Tab1
- Tlr3 -> Ticam1
- Map3k7 -> Chuk/Ikbkb/Ikbkg; Map2k1/Map2k2; Map2k3; Map2k4/Map2k7 (phosphorylation)
- Chuk/Ikbkb/Ikbkg phosphorylates Nfkbia
- Map2k3 -> Mapk11 group (Mapk11, Mapk12, Mapk13, Mapk14) (phosphorylation)
- Mapk11 group -> Mapk8 group (Mapk8, Mapk10, Mapk9, Jun)
- Map2k1/Map2k2 -> Mapk11 group; Mapk8/Mapk10/Mapk9 (phosphorylation)
- Mapk8/Mapk10/Mapk9 -> Src
- Mapk8/Mapk10/Mapk9 -> Mapk8 group (phosphorylation)
- 101969049 [IFNA] group (101969049 [IFNA], 101969327 [IFNA], 101970097 [IFNA], 101970392 [IFNA], 101970683 [IFNA], 101971255 [IFNA], 101971535 [IFNA], 101974316 [IFNA], 101976283 [IFNA]) -> Ifnar1
- Ifnar1 -> the complex of Stat1 + Stat2 (phosphorylation, indirect effect)
- the complex of Stat1 + Stat2 => Myd88
- Rigi -> Mavs
- Mavs -> Traf3
- Ifih1 -> Mavs
- the complex of Tbk1 + Ikbke -> Irf3/Irf7 (phosphorylation)
- Irf3/Irf7 => 101969049 [IFNA] group; Ifnb1 group (Ifnb1, 101971846 [IFNB], 101975152 [IFNB], 101975434 [IFNB], 101975998 [IFNB])

Genes:
- 101962660: phosphatidylinositol-4,5-bisphosphate 3-kinase catalytic subunit alpha/beta/delta [K00922; EC 2.7.1.153]
- 101965906: phosphatidylinositol-4,5-bisphosphate 3-kinase catalytic subunit alpha/beta/delta [K00922; EC 2.7.1.153]
- 101968896: phosphatidylinositol-4,5-bisphosphate 3-kinase catalytic subunit alpha/beta/delta [K00922; EC 2.7.1.153]
- Pik3cb (101970750): phosphatidylinositol 4,5-bisphosphate 3-kinase catalytic subunit beta isoform [K00922; EC 2.7.1.153]
- Pik3ca (101976353): phosphatidylinositol 4,5-bisphosphate 3-kinase catalytic subunit alpha isoform [K00922; EC 2.7.1.153]
- Pik3cd (101978230): phosphatidylinositol 4,5-bisphosphate 3-kinase catalytic subunit delta isoform isoform X1 [K00922; EC 2.7.1.153]
- Mmp9 (101957241): matrix metalloproteinase-9 [K01403; EC 3.4.24.35]
- Apaf1 (101954329): apoptotic protease-activating factor [K02084]
- Bad (101960598): bcl2-associated agonist of cell death isoform X2 [K02158]
- Bax (101976941): apoptosis regulator BAX isoform X1 [K02159]
- Bcl2 (101974269): apoptosis regulator Bcl-2 isoform X1 [K02161]
- 101967214: caspase 3 [K02187; EC 3.4.22.56]
- Casp3 (101975129): caspase-3 isoform X1 [K02187; EC 3.4.22.56]
- Cdk2 (101978133): cyclin-dependent kinase 2 isoform X1 [K02206; EC 2.7.11.22]
- Fadd (101961740): FAS-associated death domain protein [K02373]
- Nfkb1 (101972573): nuclear factor NF-kappa-B p105 subunit isoform X2 [K02580]
- Pik3r1 (101962360): phosphatidylinositol 3-kinase regulatory subunit alpha isoform X1 [K02649]
- Pik3r2 (101964684): phosphatidylinositol 3-kinase regulatory subunit beta [K02649]
- Pik3r3 (101972903): phosphatidylinositol 3-kinase regulatory subunit gamma [K02649]
- Prkca (101970466): protein kinase C alpha type [K02677; EC 2.7.11.13]
- Hras (101959985): GTPase HRas isoform X2 [K02833]
- Sos1 (101960867): son of sevenless homolog 1 isoform X1 [K03099]
- Sos2 (101963124): son of sevenless homolog 2 [K03099]
- Tnf (101964913): tumor necrosis factor [K03156]
- Traf3 (101954610): TNF receptor-associated factor 3 isoform X2 [K03174]
- Traf6 (101956666): TNF receptor-associated factor 6 [K03175; EC 2.3.2.27]
- Atp6ap1 (101976968): V-type proton ATPase subunit S1 [K03662]
- Grb2 (101959359): growth factor receptor-bound protein 2 [K04364]
- Braf (101971244): serine/threonine-protein kinase B-raf isoform X5 [K04365; EC 2.7.11.1]
- Raf1 (101976082): RAF proto-oncogene serine/threonine-protein kinase isoform X1 [K04366; EC 2.7.11.1]
- Map2k1 (101971364): dual specificity mitogen-activated protein kinase kinase 1 isoform X1 [K04368; EC 2.7.12.2]
- Map2k2 (101974776): dual specificity mitogen-activated protein kinase kinase 2 [K04369; EC 2.7.12.2]
- Mapk3 (101957333): mitogen-activated protein kinase 3 [K04371; EC 2.7.11.24]
- Mapk1 (101970679): mitogen-activated protein kinase 1 [K04371; EC 2.7.11.24]
- 101958119: cyclic AMP-dependent transcription factor ATF-4 [K04374]
- Atf4 (101961798): cyclic AMP-dependent transcription factor ATF-4 [K04374]
- Elk1 (101961905): ETS domain-containing protein Elk-1 isoform X2 [K04375]
- Myc (101957086): myc proto-oncogene protein [K04377]
- Fos (101959407): proto-oncogene c-Fos [K04379]
- Tgfbr2 (101957948): TGF-beta receptor type-2 isoform X1 [K04388; EC 2.7.11.30]
- Faslg (101965108): tumor necrosis factor ligand superfamily member 6 [K04389]
- Fas (101960630): tumor necrosis factor receptor superfamily member 6 [K04390]
- Casp8 (101958442): caspase-8 isoform X1 [K04398; EC 3.4.22.61]
- Casp9 (101968688): caspase-9 [K04399; EC 3.4.22.62]
- Casp10 (106145327): caspase 10 [K04400; EC 3.4.22.63]
- Tab1 (101962653): TGF-beta-activated kinase 1 and MAP3K7-binding protein 1 isoform X3 [K04403]
- Tab2 (101969559): TGF-beta-activated kinase 1 and MAP3K7-binding protein 2 isoform X1 [K04404]
- Map3k1 (101957205): mitogen-activated protein kinase kinase kinase 1 [K04416; EC 2.7.11.25]
- Map3k7 (101958947): mitogen-activated protein kinase kinase kinase 7 isoform X1 [K04427; EC 2.7.11.25]
- Map2k4 (101975990): dual specificity mitogen-activated protein kinase kinase 4 isoform X1 [K04430; EC 2.7.12.2]
- Map2k7 (101971730): dual specificity mitogen-activated protein kinase kinase 7 isoform X2 [K04431; EC 2.7.12.2]
- Map2k3 (101960440): dual specificity mitogen-activated protein kinase kinase 3 isoform X1 [K04432; EC 2.7.12.2]
- Mapk8 (101963371): mitogen-activated protein kinase 8 isoform X2 [K04440; EC 2.7.11.24]
- Mapk10 (101976523): mitogen-activated protein kinase 10 isoform X1 [K04440; EC 2.7.11.24]
- Mapk9 (101978549): mitogen-activated protein kinase 9 isoform X2 [K04440; EC 2.7.11.24]
- Mapk11 (101963453): mitogen-activated protein kinase 11 [K04441; EC 2.7.11.24]
- Mapk12 (101963744): mitogen-activated protein kinase 12 isoform X1 [K04441; EC 2.7.11.24]
- Mapk13 (101965101): mitogen-activated protein kinase 13 isoform X2 [K04441; EC 2.7.11.24]
- Mapk14 (101965394): mitogen-activated protein kinase 14 isoform X1 [K04441; EC 2.7.11.24]
- Nfatc1 (101956975): nuclear factor of activated T-cells, cytoplasmic 1 isoform X1 [K04446]
- Jak2 (101977091): tyrosine-protein kinase JAK2 [K04447; EC 2.7.10.2]
- Jun (101954731): transcription factor AP-1 [K04448]
- Atf2 (101960285): LOW QUALITY PROTEIN: cyclic AMP-dependent transcription factor ATF-2 [K04450]
- Tp53 (101957738): cellular tumor antigen p53 [K04451]
- Akt2 (101955522): RAC-beta serine/threonine-protein kinase [K04456; EC 2.7.11.1]
- Akt1 (101969987): RAC-alpha serine/threonine-protein kinase isoform X1 [K04456; EC 2.7.11.1]
- Akt3 (101972098): RAC-gamma serine/threonine-protein kinase isoform X1 [K04456; EC 2.7.11.1]
- Chuk (101955124): inhibitor of nuclear factor kappa-B kinase subunit alpha [K04467; EC 2.7.11.10]
- Ep300 (101956838): histone acetyltransferase p300 isoform X1 [K04498; EC 2.3.1.48]
- Crebbp (101957668): E1A/CREB-binding protein [K04498; EC 2.3.1.48]
- Smad4 (101962278): mothers against decapentaplegic homolog 4 isoform X1 [K04501]
- Tgfbr1 (101970645): TGF-beta receptor type-1 isoform X2 [K04674; EC 2.7.11.30]
- Stat3 (101966508): signal transducer and activator of transcription 3 [K04692]
- Bid (101957874): BH3 interacting domain death agonist [K04726]
- Myd88 (101973295): myeloid differentiation primary response protein MyD88 [K04729]
- Irak1 (101972544): interleukin-1 receptor-associated kinase 1 isoform X1 [K04730; EC 2.7.11.1]
- Irak4 (101972002): interleukin-1 receptor-associated kinase 4 [K04733; EC 2.7.11.1]
- Nfkbia (101966799): NF-kappa-B inhibitor alpha [K04734]
- Rela (101955316): transcription factor p65 [K04735]
- Pcna (101958365): proliferating cell nuclear antigen [K04802]
- Ifnar1 (101959612): interferon alpha/beta receptor 1 [K05130]
- Tlr3 (101968341): toll-like receptor 3 [K05401]
- Tirap (101967682): toll-interleukin 1 receptor (TIR) domain-containing adaptor protein [K05403]
- Il6 (101955981): LOW QUALITY PROTEIN: interleukin-6 [K05405]
- Ticam2 (106144615): TIR domain-containing adapter molecule 2 [K05409]
- Tbk1 (101973924): serine/threonine-protein kinase TBK1 isoform X1 [K05410; EC 2.7.11.10]
- Irf3 (101961861): interferon regulatory factor 3 [K05411]
- 101969049: interferon alpha [K05414]
- 101969327: interferon alpha [K05414]
- 101970097: interferon alpha [K05414]
- 101970392: interferon alpha [K05414]
- 101970683: interferon alpha [K05414]
- 101971255: interferon alpha [K05414]
- 101971535: interferon alpha [K05414]
- 101974316: interferon alpha [K05414]
- 101976283: interferon alpha [K05414]
- Ifnb1 (101968765): interferon beta [K05415]
- 101971846: interferon beta [K05415]
- 101975152: interferon beta [K05415]
- 101975434: interferon beta [K05415]
- 101975998: interferon beta [K05415]
- Src (101962014): proto-oncogene tyrosine-protein kinase Src isoform X3 [K05704; EC 2.7.10.2]
- Ticam1 (101976650): TIR domain-containing adapter molecule 1 [K05842]
- Creb1 (101964691): cyclic AMP-responsive element-binding protein 1 isoform X1 [K05870]
- Ptk2b (101958138): LOW QUALITY PROTEIN: protein-tyrosine kinase 2-beta [K05871; EC 2.7.10.2]
- 101968416: LOW QUALITY PROTEIN: protein-tyrosine kinase 2-beta-like [K05871; EC 2.7.10.2]
- Hspg2 (101977229): basement membrane-specific heparan sulfate proteoglycan core protein [K06255]
- Rb1 (101976066): retinoblastoma-associated protein isoform X3 [K06618]
- E2f3 (101975128): transcription factor E2F3 isoform X1 [K06620]
- Cdkn1a (101961877): cyclin-dependent kinase inhibitor 1 isoform X1 [K06625]
- Ccne1 (101958117): G1/S-specific cyclin-E1 isoform X2 [K06626]
- Ccne2 (101963242): G1/S-specific cyclin-E2 isoform X1 [K06626]
- Ccna2 (101967037): cyclin-A2 [K06627]
- Ccna1 (101972246): cyclin-A1 [K06627]
- Ikbkb (101957398): inhibitor of nuclear factor kappa-B kinase subunit beta isoform X1 [K07209; EC 2.7.11.10]
- Ikbkg (101955264): NF-kappa-B essential modulator isoform X5 [K07210]
- Ikbke (101966912): inhibitor of nuclear factor kappa-B kinase subunit epsilon [K07211; EC 2.7.11.10]
- Kras (101964114): GTPase KRas isoform X1 [K07827]
- Nras (101975906): GTPase NRas [K07828]
- 101955750: cytochrome c [K08738]
- 101956388: cytochrome c [K08738]
- 101957481: cytochrome c [K08738]
- 101972402: cytochrome c [K08738]
- 101973277: cytochrome c [K08738]
- 101974249: cytochrome c [K08738]
- 101976326: cytochrome c [K08738]
- 101978532: cytochrome c [K08738]
- 106144614: cytochrome c [K08738]
- Araf (101960571): serine/threonine-protein kinase A-Raf isoform X2 [K08845; EC 2.7.11.1]
- Creb5 (101959389): cyclic AMP-responsive element-binding protein 5 [K09047]
- Creb3l1 (101959829): cyclic AMP-responsive element-binding protein 3-like protein 1 isoform X2 [K09048]
- Creb3l2 (101964768): cyclic AMP-responsive element-binding protein 3-like protein 2 [K09048]
- Creb3l3 (101975051): cyclic AMP-responsive element-binding protein 3-like protein 3 [K09048]
- Creb3l4 (101977662): cyclic AMP-responsive element-binding protein 3-like protein 4 isoform X1 [K09048]
- Creb3 (101978586): cyclic AMP-responsive element-binding protein 3 [K09048]
- Atf6b (101975370): cyclic AMP-dependent transcription factor ATF-6 beta [K09049]
- E2f2 (101978637): transcription factor E2F2 [K09389]
- Irf7 (101968885): interferon regulatory factor 7 [K09447]
- Cxcl8 (101964975): interleukin 8 [K10030]
- 120892254: interleukin 8 [K10030]
- Ddb2 (101976741): DNA damage-binding protein 2 isoform X2 [K10140]
- Tlr2 (101969128): toll-like receptor 2 [K10159]
- Tlr4 (101955169): toll-like receptor 4 isoform X1 [K10160]
- Ddb1 (101975137): DNA damage-binding protein 1 [K10610]
- Jak1 (101967614): tyrosine-protein kinase JAK1 isoform X1 [K11217; EC 2.7.10.2]
- Jak3 (101968159): tyrosine-protein kinase JAK3 [K11218; EC 2.7.10.2]
- Tyk2 (101963175): non-receptor tyrosine-protein kinase TYK2 isoform X1 [K11219; EC 2.7.10.2]
- Stat1 (101977737): signal transducer and activator of transcription 1-alpha/beta [K11220]
- Stat2 (101958226): signal transducer and activator of transcription 2 [K11221]
- Stat4 (101977093): signal transducer and activator of transcription 4 isoform X1 [K11222]
- Stat5a (101954799): signal transducer and activator of transcription 5A [K11223]
- 101954516: signal transducer and activator of transcription 5B [K11224]
- Stat6 (101967693): signal transducer and activator of transcription 6 [K11225]
- Ddx3x (101971904): ATP-dependent RNA helicase DDX3X [K11594; EC 5.6.2.7]
- Egr2 (101961496): early growth response protein 2 [K12496]
- Rigi (101957338): antiviral innate immune response receptor RIG-I isoform X1 [K12646; EC 5.6.2.6]
- Ifih1 (101977864): interferon-induced helicase C domain-containing protein 1 [K12647; EC 5.6.2.6]
- Mavs (101961967): mitochondrial antiviral-signaling protein [K12648]
- Tgfb1 (101969993): transforming growth factor beta-1 proprotein [K13375]
- Tgfb2 (101967599): transforming growth factor beta-2 proprotein isoform X2 [K13376]
- Tgfb3 (101961791): transforming growth factor beta-3 proprotein [K13377]
- Slc10a1 (101965713): solute carrier family 10 (sodium/bile acid cotransporter), member 1 [K14341]
- Vdac3 (101956624): voltage-dependent anion-selective channel protein 3 isoform X1 [K15041]
- 101955790: 14-3-3 protein beta/theta/zeta [K16197]
- Ywhab (101956748): 14-3-3 protein beta/alpha [K16197]
- 101965246: 14-3-3 protein beta/theta/zeta [K16197]
- Ywhaz (101968271): 14-3-3 protein zeta/delta [K16197]
- Ywhaq (101969116): 14-3-3 protein theta [K16197]
- Nfatc2 (101976824): nuclear factor of activated T-cells, cytoplasmic 2 [K17332]
- Nfatc3 (101965203): nuclear factor of activated T-cells, cytoplasmic 3 isoform X1 [K17333]
- Nfatc4 (101959478): nuclear factor of activated T-cells, cytoplasmic 4 isoform X2 [K17334]
- E2f1 (101961922): transcription factor E2F1 [K17454]
- Prkcb (101954994): protein kinase C beta type [K19662; EC 2.7.11.13]
- Prkcg (101964638): protein kinase C gamma type [K19663; EC 2.7.11.13]
- Smad3 (101973097): mothers against decapentaplegic homolog 3 isoform X1 [K23605]
